EMBL GEMs Desulfobacula toluolica Tol2: genome-scale metabolic model of Desulfobacula toluolica Tol2
Built automatically with CarveMe from the RefSeq genome (Machado et al. 2018, PMID 30192979).

The model has 1400 reactions, 1060 metabolites and 752 genes. Metabolites by compartment: cytosol 790, periplasm 157, extracellular space 113.
The model file names no subsystems; reactions are grouped by the subsystem or pathway that their identifiers have in BiGG, VMH, KEGG or MetaCyc, so a group may be only a fragment of its pathway.

Subsystems (reactions, genes):
- Exchange and demand reactions: 119, 0
- Cofactor and Prosthetic Group Biosynthesis: 118, 108
- Glycerophospholipid metabolism: 116, 16
- Nucleotide Salvage Pathway: 87, 50
- Transport, Inner Membrane: 86, 32
- Cell Envelope Biosynthesis: 83, 31
- Transport, Outer Membrane Porin: 55, 3
- Membrane Lipid Metabolism: 51, 22
- Lipopolysaccharide Biosynthesis / Recycling: 50, 23
- Alternate Carbon Metabolism: 45, 45
- Transport: 36, 46
- Murein Recycling: 31, 16
- Inorganic Ion Transport and Metabolism: 30, 20
- Arginine and proline metabolism: 28, 26
- Tyrosine, Tryptophan, and Phenylalanine Metabolism: 22, 27
- Transport, extracellular: 21, 18
- Purine and Pyrimidine Biosynthesis: 21, 21
- Aromatic Compound degradation: 20, 40
- Reactions with no subsystem: 19, 17
- Valine, leucine, and isoleucine metabolism: 16, 16
- Oxidative Phosphorylation: 14, 8
- Amino Acid Metabolism: 13, 11
- Histidine metabolism: 13, 14
- Glycolysis / Gluconeogenesis: 13, 21
- Folate Metabolism: 13, 17
- Murein Biosynthesis: 12, 10
- Vitamins and Cofactor Biosynthesis: 12, 12
- Energy Metabolism: 12, 24
- Transport, Outer Membrane: 11, 12
- Methionine Metabolism: 11, 8
- Amino acids and related molecules: 10, 5
- Citric Acid Cycle: 9, 12
- Threonine and Lysine Metabolism: 9, 10
- Membrane Metabolism: 9, 3
- Cysteine Metabolism: 8, 10
- Alanine and Aspartate Metabolism: 7, 10
- Nitrogen metabolism: 7, 4
- Pentose phosphate pathway: 7, 5
- 4 hydroxyphenylacetate catabolism: 6, 4
- PHAs Metabolism: 6, 1
- Lipids: 6, 5
- Glycine and Serine Metabolism: 6, 7
- Glutamate metabolism: 6, 10
- NAD Metabolism: 6, 3
- Pyruvate metabolism: 5, 9
- Lysine metabolism: 5, 4
- Valine, leucine and isoleucine degradation: 5, 4
- Central Metabolism: 5, 7
- Anaplerotic Reactions: 5, 5
- Nucleotide Metabolism: 4, 5
- Nucleotides: 4, 3
- Fatty acid activation: 4, 5
- Tyrosine metabolism: 3, 1
- Fatty Acid Degradation: 3, 7
- Lysine biosynthesis: 3, 0
- Pyrimidine metabolism: 3, 2
- Folate biosynthesis: 3, 2
- TCA cycle: 3, 6
- Carbohydrates and related molecules: 3, 1
- Glycine, serine, alanine, and threonine metabolism: 3, 2
- Sulfur metabolism: 3, 2
- Butanoate metabolism: 2, 3
- Propanoate metabolism: 2, 6
- Nucleotides and nucleic acids: 2, 0
- Tryptophan metabolism: 2, 3
- cyanophycin metabolism: 2, 2
- Riboflavin metabolism: 2, 1
- Polyprenyl Metabolism: 2, 1
- Fatty acid synthesis: 2, 0
- Fructose and mannose metabolism: 2, 2
- Wood Ljungadhl Pathway: 2, 3
- Putative Transporters: 2, 1
- Glycine, serine and threonine metabolism: 2, 4
- Methylglyoxal Metabolism: 2, 2
- Biomass and maintenance functions: 2, 3
- Aromatic Compounds Degradation, B Ketoadipate pathway: 1, 0
- Benzoate degradation: 1, 1
- Ubiquinone Biosynthesis: 1, 1
- Coenzymes and prosthetic groups: 1, 1
- UTP/CTP de novo Synthesis: 1, 0
- Fatty Acid Metabolism: 1, 0
- Methane metabolism: 1, 3
- Respiratory chain: 1, 0
- One carbon pool by folate: 1, 2
- DGLU transport: 1, 0
- Glyoxylate and dicarboxylate metabolism: 1, 1
- Calvin cycle/Pentose phosphate pathway: 1, 0
- Nitrite metabolism: 1, 1
- Terpenoid backbone biosynthesis: 1, 1
- Channel-type facilitator: 1, 6
- Anaplerotic Pathway: 1, 3
- Nicotinate and nicotinamide metabolism: 1, 1
- Other: 1, 0
- Nitrate Reduction Pathway: 1, 0
- Photorespiration/Glyoxylate Degredation: 1, 0
- Glycogen and sucrose metabolism: 1, 1
- Oxidoreduction of electron transfer metabolites: 1, 0
- SUCC transport: 1, 1
- Phosphate and sulfur: 1, 1
- Cofactor and Prosthetic Group Metabolism: 1, 3
- ATP-driven transport: 1, 5
- Thiamine metabolism: 1, 0
- Aminosugar metabolism: 1, 1

Biomass reaction Biomass reaction: 0.000215957 10-Formyltetrahydrofolate + 0.497466 L-Alanine + 0.000215957 S-Adenosyl-L-methionine + 0.286451 L-Arginine + 0.233442 L-Asparagine + 0.233442 L-Aspartate + 52.4155 ATP + 0.00504062 Calcium + 0.00504062 Chloride + 0.000557809 Coenzyme A + 9.68419e-05 Co2+ + 0.129292 CTP + 0.000686609 Cu2+ + 0.0886878 L-Cysteine + 0.0253397 DATP + 0.0261638 DCTP + 0.0261638 DGTP + 0.0253397 DTTP + 0.000215957 Flavin adenine dinucleotide oxidized + 0.00650293 Fe2+ + 0.00756142 Fe3+ + 0.254849 L-Glutamine + 0.254849 L-Glutamate + 0.59329 Glycine + 0.208303 GTP + 47.0666 H2O + 0.0917461 L-Histidine + 0.281354 L-Isoleucine + 0.189029 Potassium + 0.436303 L-Leucine + 0.332324 L-Lysine + 0.148832 L-Methionine + 0.00840103 Magnesium + 0.000215957 5,10-Methylenetetrahydrofolate + 0.000669178 Mn2+ + 9.68419e-05 Menaquinol 8 + 0.00177318 Nicotinamide adenine dinucleotide + 0.000432883 Nicotinamide adenine dinucleotide phosphate + 0.179414 L-Phenylalanine + 0.214074 L-Proline + 0.000215957 Pyridoxal 5'-phosphate + 0.000215957 Riboflavin + 0.208977 L-Serine + 0.004201 Sulfate + 0.000215957 5,6,7,8-Tetrahydrofolate + 0.000215957 Thiamine diphosphate + 0.245675 L-Threonine + 0.0550478 L-Tryptophan + 0.133541 L-Tyrosine + 0.0968419 Undecaprenyl-diphospho-N-acetylmuramoyl-(N-acetylglucosamine)-L-ala-D-glu-meso-2,6-diaminopimeloyl-D-ala-D-ala + 0.139553 UTP + 0.409798 L-Valine + 0.000330231 Zinc => 52.2462 ADP + 52.2462 H+ + 52.242 Phosphate + 0.749462 Diphosphate